7,8-dihydroneopterin triphosphate biosynthesis in Aliiroseovarius halocynthiae

Class: Cofactor biosynthesis. Proteins placed by automatic annotation (unreviewed entries).

Sub-pathway: 7,8-dihydroneopterin triphosphate from GTP
Step 1 of 1: GTP cyclohydrolase I (EC 3.5.4.16). Genes: folE2 (FIL88_09865, A0A545SRA9)
  GTP + H2O = 7,8-dihydroneopterin 3'-triphosphate + formate + H(+) [RHEA:17473]
